MapMan bin: DNA damage response > DNA damage sensing and signalling > DNA damage checkpoint activation > checkpoint activation factor (MEI1)
Species: Secale cereale
Database: MapMan bin assignment (PLAZA 5.0)
Identifier: 14.1.3.4
Parent bin: DNA damage response > DNA damage sensing and signalling > DNA damage checkpoint activation

Genes assigned to this bin (2):
- GWHGASIY019114
- GWHGASIY019117
